Organism: Iocasia fonsfrigidae NS-1, genome GCF_017751145.1 (Clostridia); 5 of 6 orthologous groups of one pathway present.

- GdhA, Glutamate dehydrogenase (COG0334; EC 1.4.1.2;EC 1.4.1.4): GM661_RS02890 (WP_230868661.1, 446 aa), GM661_RS09145 (WP_230869717.1, 426 aa)
- GltB1, Glutamate synthase domain 1 (COG0067; EC 1.4.1.13): GM661_RS04445 (WP_230868915.1, 1532 aa)
- GltB2, Glutamate synthase domain 2 (COG0069; EC 1.4.1.13): GM661_RS04445 (WP_230868915.1, 1532 aa), GM661_RS05000 (WP_230869017.1, 449 aa), GM661_RS13895 (WP_230867377.1, 555 aa)
- GltB3, Glutamate synthase domain 3 (COG0070; EC 1.4.1.13): GM661_RS04445 (WP_230868915.1, 1532 aa)
- GltD, NADPH-dependent glutamate synthase small chain (COG0493; EC 1.4.1.13): GM661_RS04450 (WP_230868916.1, 490 aa), GM661_RS11285 (WP_230866934.1, 468 aa), GM661_RS14130 (WP_230867415.1, 1031 aa)
Not found in this genome: GlnA (COG0174)

Pathway or system: Glutamine biosynthesis.
